A KEGG organism pathway
Organism: Ochotona princeps (American pika) (Eukaryotes > Animals > Mammals > Lagomorpha)
Derived from the reference map by orthology, which does not show that the pathway is active here.

Reaction sequence 1:
1) Glycine => 5-Aminolevulinate. Succinyl-CoA + Glycine <=> 5-Aminolevulinate + CoA + CO2 (R00830, EC 2.3.1.37). Catalysed by 5-aminolevulinate synthase: ALAS1 (101518285), ALAS2 (101525074).
2) 5-Aminolevulinate => Porphobilinogen. 2 5-Aminolevulinate <=> Porphobilinogen + 2 H2O (R00036, EC 4.2.1.24). Catalysed by porphobilinogen synthase: ALAD (101526024).
3) Porphobilinogen => Hydroxymethylbilane. 4 Porphobilinogen + H2O <=> Hydroxymethylbilane + 4 Ammonia (R00084, EC 2.5.1.61). Catalysed by hydroxymethylbilane synthase: HMBS (101536495).
4) Hydroxymethylbilane => Uroporphyrinogen III. Hydroxymethylbilane <=> Uroporphyrinogen III + H2O (R03165, EC 4.2.1.75). Catalysed by uroporphyrinogen-III synthase: UROS (101518281).
5) Uroporphyrinogen III => Coproporphyrinogen III. Uroporphyrinogen III <=> Coproporphyrinogen III + 4 CO2 (R03197, EC 4.1.1.37). Catalysed by uroporphyrinogen decarboxylase: UROD (101525160).
6) Coproporphyrinogen III => Protoporphyrinogen IX. Coproporphyrinogen III + Oxygen <=> Protoporphyrinogen IX + 2 CO2 + 2 H2O (R03220, EC 1.3.3.3). Catalysed by coproporphyrinogen III oxidase: CPOX (101532794).
7) Protoporphyrinogen IX => Protoporphyrin. Protoporphyrinogen IX + 3 Oxygen <=> Protoporphyrin + 3 Hydrogen peroxide (R03222, EC 1.3.3.4). Catalysed by protoporphyrinogen/coproporphyrinogen III oxidase: PPOX (101536345).
8) Protoporphyrin => Heme. Protoporphyrin + Fe2+ <=> Heme + 2 H+ (R00310, EC 4.98.1.1). Catalysed by protoporphyrin/coproporphyrin ferrochelatase: FECH (101521780).

Reaction sequence 2 (genes listed for only part of it):
1) L-Glutamyl-tRNA(Glu) => (S)-4-Amino-5-oxopentanoate. Reaction R04109. No gene is listed for this step.
2) (S)-4-Amino-5-oxopentanoate => 5-Aminolevulinate. Reaction R02272. No gene is listed for this step.
3) 5-Aminolevulinate => Porphobilinogen. Reaction R00036 (ALAD), as in step 2 of reaction sequence 1.
4) Porphobilinogen => Hydroxymethylbilane. Reaction R00084 (HMBS), as in step 3 of reaction sequence 1.
5) Hydroxymethylbilane => Uroporphyrinogen III. Reaction R03165 (UROS), as in step 4 of reaction sequence 1.
6) Uroporphyrinogen III => Coproporphyrinogen III. Reaction R03197 (UROD), as in step 5 of reaction sequence 1.
7) Coproporphyrinogen III => Coproporphyrin III. Coproporphyrinogen III + 3 Oxygen <=> Coproporphyrin III + 3 Hydrogen peroxide (R04178, EC 1.3.3.15). Catalysed by protoporphyrinogen/coproporphyrinogen III oxidase: PPOX.
8) Coproporphyrin III => Fe-coproporphyrin III. Fe-coproporphyrin III + 2 H+ <=> Coproporphyrin III + Fe2+ (R11329, EC 4.99.1.9). Catalysed by protoporphyrin/coproporphyrin ferrochelatase: FECH.
9) Fe-coproporphyrin III => Heme. Reaction R11522. No gene is listed for this step.

Further reactions:
  L-Glutamate => L-Glutamyl-tRNA(Glu). tRNA(Glu) + L-Glutamate + ATP <=> L-Glutamyl-tRNA(Glu) + Diphosphate + AMP (R05578, EC 6.1.1.17). Catalysed by glutamyl-tRNA synthetase: EARS2 (101521964); bifunctional glutamyl/prolyl-tRNA synthetase: EPRS1 (101516076).
  Cob(II)yrinate a,c diamide => Adenosyl cobyrinate a,c diamide. 2 ATP + 2 Cob(II)yrinate a,c diamide + [Reduced NADPH---hemoprotein reductase] <=> 2 Triphosphate + 2 Adenosyl cobyrinate a,c diamide + [Oxidized NADPH---hemoprotein reductase] (R12184, EC 2.5.1.17). Catalysed by cob(I)alamin adenosyltransferase: MMAB (101530549).
  Cob(I)yrinate a,c diamide => Adenosyl cobyrinate a,c diamide. Cob(I)yrinate a,c diamide + ATP <=> Adenosyl cobyrinate a,c diamide + Triphosphate (R05220, EC 2.5.1.17). Catalysed by cob(I)alamin adenosyltransferase: MMAB.
  Uroporphyrinogen I => Coproporphyrinogen I. Uroporphyrinogen I <=> Coproporphyrinogen I + 4 CO2 (R04972, EC 4.1.1.37). Catalysed by uroporphyrinogen decarboxylase: UROD.
  Heme <=> Biliverdin + Fe2+. Heme + 3 [Reduced NADPH---hemoprotein reductase] + 3 Oxygen <=> Biliverdin + CO + Fe2+ + 3 [Oxidized NADPH---hemoprotein reductase] + 3 H2O (R00311, EC 1.14.14.18). Catalysed by heme oxygenase 1: HMOX1 (101516673); heme oxygenase 2: HMOX2 (101519276).
  Fe2+ => Fe3+. Oxygen + 4 Fe2+ + 4 H+ <=> 4 Fe3+ + 2 H2O (R00078, EC 1.16.3.1). Catalysed by ferritin heavy chain: FTH1 (101521368), 101526481, FTHL17 (101530293); ceruloplasmin: CP (101534425); ferritin light chain: 101524886, FTL (101528270); hephaestin: HEPHL1 (101520654), HEPH (101529399); ferritin, mitochondrial: FTMT (101536503); frataxin: FXN (101527826).
  Biliverdin => Bilirubin. Bilirubin + NAD+ <=> Biliverdin + NADH + H+ (R02391, EC 1.3.1.24). Catalysed by biliverdin reductase: BLVRA (101521301); biliverdin reductase / flavin reductase: BLVRB (101535891).
  Bilirubin => Bilirubin beta-diglucuronide. 2 UDP-glucuronate + Bilirubin <=> 2 UDP + Bilirubin beta-diglucuronide (R02389, EC 2.4.1.17). Catalysed by glucuronosyltransferase: 101518979, 101519225, 101521271, 101521755, 101525627, 101526359, 101526841, 101527092, 101527508, 101527754, 101528265, 101528508, 101528743, 101533137, 118759004, 118759009.
  Bilirubin beta-diglucuronide => D-Urobilinogen. Bilirubin beta-diglucuronide + 2 H2O + 3 Reduced acceptor <=> D-Urobilinogen + 2 D-Glucuronate + 3 Acceptor (R04979, EC 3.2.1.31). Catalysed by beta-glucuronidase: GUSB (101522272).
  Biliverdin => Bilirubin. Bilirubin + NADP+ <=> Biliverdin + NADPH + H+ (R02393, EC 1.3.1.24). Catalysed by biliverdin reductase: BLVRA; biliverdin reductase / flavin reductase: BLVRB.
  Heme => Cytochrome c. Cytochrome c <=> Apocytochrome c + Heme (R02480, EC 4.4.1.17). Catalysed by cytochrome c heme-lyase: 101517949, 101527943.
  Heme => Heme O. Heme + H2O + trans,trans-Farnesyl diphosphate <=> Heme O + Diphosphate (R07411, EC 2.5.1.141). Catalysed by heme o synthase: 101529893.
  Heme O => Heme A. Heme O + H2O + 2 Acceptor <=> Heme A + 2 Reduced acceptor (R07412, EC 1.17.99.9). Catalysed by heme a synthase: COX15 (101532752).
  Cob(I)alamin => Cobamide coenzyme. ATP + Cob(I)alamin <=> Triphosphate + Cobamide coenzyme (R01492, EC 2.5.1.17). Catalysed by cob(I)alamin adenosyltransferase: MMAB.
  Cobinamide => Adenosyl cobinamide. ATP + Cobinamide <=> Triphosphate + Adenosyl cobinamide (R07268, EC 2.5.1.17). Catalysed by cob(I)alamin adenosyltransferase: MMAB.

Name of this pathway: Porphyrin metabolism - Ochotona princeps (American pika)
KEGG pathway opi00860
Class: Metabolism > Metabolism of cofactors and vitamins

Modules complete in this genome:
  Heme biosynthesis, animals and fungi, glycine => heme (M00868)
